A KEGG organism pathway
Organism: Peribacillus asahii (Prokaryotes > Bacteria > Bacilli > Peribacillus)
Genes are placed on KEGG's reference pathway by orthology. The organism may not use every step.

## Reaction sequence 1
1. 5-(2-Hydroxyethyl)-4-methylthiazole => 4-Methyl-5-(2-phosphooxyethyl)thiazole. ATP + 5-(2-Hydroxyethyl)-4-methylthiazole <=> ADP + 4-Methyl-5-(2-phosphooxyethyl)thiazole (R04448, EC 2.7.1.50). Catalysed by hydroxyethylthiazole kinase: BAOM_3340.
2. New starting compound: 4-Amino-5-hydroxymethyl-2-methylpyrimidine => 4-Amino-2-methyl-5-(phosphooxymethyl)pyrimidine. ATP + 4-Amino-5-hydroxymethyl-2-methylpyrimidine <=> ADP + 4-Amino-2-methyl-5-(phosphooxymethyl)pyrimidine (R03471, EC 2.7.1.49). Catalysed by hydroxymethylpyrimidine/phosphomethylpyrimidine kinase: BAOM_3342.
3. 4-Amino-2-methyl-5-(phosphooxymethyl)pyrimidine => 4-Amino-5-hydroxymethyl-2-methylpyrimidine diphosphate. ATP + 4-Amino-2-methyl-5-(phosphooxymethyl)pyrimidine <=> ADP + 4-Amino-5-hydroxymethyl-2-methylpyrimidine diphosphate (R04509, EC 2.7.4.7). Catalysed by hydroxymethylpyrimidine/phosphomethylpyrimidine kinase: BAOM_3342.
4. 4-Amino-5-hydroxymethyl-2-methylpyrimidine diphosphate + 4-Methyl-5-(2-phosphooxyethyl)thiazole => Thiamin monophosphate. 4-Amino-5-hydroxymethyl-2-methylpyrimidine diphosphate + 4-Methyl-5-(2-phosphooxyethyl)thiazole <=> Diphosphate + Thiamin monophosphate (R03223, EC 2.5.1.3). Catalysed by thiamine-phosphate pyrophosphorylase: thiE (BAOM_3341).

## Reaction sequence 2 (genes listed for only part of it)
1. Sulfur-carrier protein => Adenylyl-[sulfur-carrier protein]. Sulfur-carrier protein + ATP <=> Adenylyl-[sulfur-carrier protein] + Diphosphate (R07459, EC 2.7.7.73). Catalysed by sulfur carrier protein ThiS adenylyltransferase: BAOM_1975.
2. Adenylyl-[sulfur-carrier protein] => Thiocarboxy-[sulfur-carrier protein]. [Enzyme]-S-sulfanylcysteine + Adenylyl-[sulfur-carrier protein] + Reduced acceptor <=> AMP + Thiocarboxy-[sulfur-carrier protein] + [Enzyme]-cysteine + Acceptor (R07461, EC 2.8.1.4). Catalysed by tRNA uracil 4-sulfurtransferase: thiI (BAOM_4121).
3. New starting compound: Glycine => Iminoglycine. Glycine + Oxygen <=> Iminoglycine + Hydrogen peroxide (R07463, EC 1.4.3.19). Catalysed by glycine oxidase: thiO (BAOM_1978).
4. 1-Deoxy-D-xylulose 5-phosphate + Iminoglycine + Thiocarboxy-[sulfur-carrier protein] => 2-[(2R,5Z)-2-Carboxy-4-methylthiazol-5(2H)-ylidene]ethyl phosphate. 1-Deoxy-D-xylulose 5-phosphate + Iminoglycine + Thiocarboxy-[sulfur-carrier protein] <=> 2-[(2R,5Z)-2-Carboxy-4-methylthiazol-5(2H)-ylidene]ethyl phosphate + Sulfur-carrier protein + 2 H2O (R10247, EC 2.8.1.10). Catalysed by thiazole synthase: thiG (BAOM_1976).
5. 2-[(2R,5Z)-2-Carboxy-4-methylthiazol-5(2H)-ylidene]ethyl phosphate <=> 2-(2-Carboxy-4-methylthiazol-5-yl)ethyl phosphate (R09977, EC 5.3.99.10). Catalysed by thiazole tautomerase (transcriptional regulator TenI): BAOM_1979.
6. New starting compound: Aminoimidazole ribotide => 4-Amino-2-methyl-5-(phosphooxymethyl)pyrimidine. Aminoimidazole ribotide + S-Adenosyl-L-methionine <=> 4-Amino-2-methyl-5-(phosphooxymethyl)pyrimidine + 5'-Deoxyadenosine + L-Methionine + Formate + CO (R03472, EC 4.1.99.17). Catalysed by phosphomethylpyrimidine synthase: thiC (BAOM_2040).
7. 4-Amino-2-methyl-5-(phosphooxymethyl)pyrimidine => 4-Amino-5-hydroxymethyl-2-methylpyrimidine diphosphate. Reaction R04509 (BAOM_3342), as in step 3 of reaction sequence 1.
8. 4-Amino-5-hydroxymethyl-2-methylpyrimidine diphosphate + 2-(2-Carboxy-4-methylthiazol-5-yl)ethyl phosphate => Thiamin monophosphate. 4-Amino-5-hydroxymethyl-2-methylpyrimidine diphosphate + 2-(2-Carboxy-4-methylthiazol-5-yl)ethyl phosphate <=> Thiamin monophosphate + Diphosphate + CO2 (R10712, EC 2.5.1.3). Catalysed by thiamine-phosphate pyrophosphorylase: thiE.
9. Thiamin monophosphate => Thiamin diphosphate. Reaction R00617. No gene is listed for this step.

## Further reactions
  Thiamin monophosphate => Thiamine. Thiamin monophosphate + H2O <=> Thiamine + Orthophosphate (R02135, EC 3.1.3.1, 3.1.3.100). Catalysed by alkaline phosphatase: BAOM_4730, BAOM_2027, BAOM_3586; ribosome biogenesis GTPase / thiamine phosphate phosphatase: rsgA (BAOM_1609).
  Thiamine => Thiamin diphosphate. ATP + Thiamine <=> AMP + Thiamin diphosphate (R00619, EC 2.7.6.2). Catalysed by thiamine pyrophosphokinase: BAOM_1611.
  Thiamin diphosphate => Thiamin monophosphate. Thiamin diphosphate + H2O <=> Thiamin monophosphate + Orthophosphate (R00615, EC 3.6.1.-). Catalysed by ribosome biogenesis GTPase / thiamine phosphate phosphatase: rsgA.
  Thiamin diphosphate => Thiamin triphosphate. Thiamin diphosphate + ADP <=> Thiamin triphosphate + AMP (R11319, EC 2.7.4.3). Catalysed by adenylate kinase: BAOM_0158.
  D-Glyceraldehyde 3-phosphate + Pyruvate => 1-Deoxy-D-xylulose 5-phosphate. Pyruvate + D-Glyceraldehyde 3-phosphate <=> 1-Deoxy-D-xylulose 5-phosphate + CO2 (R05636, EC 2.2.1.7). Catalysed by 1-deoxy-D-xylulose-5-phosphate synthase: dxs (BAOM_3659).
  [Enzyme]-cysteine + L-Cysteine => [Enzyme]-S-sulfanylcysteine. [Enzyme]-cysteine + L-Cysteine <=> [Enzyme]-S-sulfanylcysteine + L-Alanine (R07460, EC 2.8.1.7). Catalysed by cysteine desulfurase: iscS (BAOM_3905), BAOM_3950, iscS (BAOM_4122).

The pathway described above: Thiamine metabolism - Peribacillus asahii
KEGG pathway pasa00730
Class: Metabolism > Metabolism of cofactors and vitamins

## Modules complete in this genome
  Thiamine salvage pathway, HMP/HET => TMP (M00899)
